# Cellular respiration > oxidative phosphorylation > NADH dehydrogenase complex > module P (proton translocation) > component ND4/NQO13

Organism: Lotus japonicus
Source: MapMan bin assignment (PLAZA 5.0)

Genes assigned to this bin (2):
- LjContig00439g0017912
- LjContig00439g0019818

Identifier: 2.4.1.3.4
Parent bin: Cellular respiration > oxidative phosphorylation > NADH dehydrogenase complex > module P (proton translocation)
